IMP biosynthesis via de novo pathway in Sesamum indicum

Class: Purine metabolism. Proteins placed by automatic annotation (unreviewed entries).

Sub-pathway: IMP from 5-formamido-1-(5-phospho-D-ribosyl)imidazole-4-carboxamide
Step 1 of 1: IMP cyclohydrolase (EC 3.5.4.10); phosphoribosylaminoimidazolecarboxamide formyltransferase (EC 2.1.2.3). Genes: LOC105169058 (A0A6I9U1E8), LOC105172505 (A0A6I9UDN2)
  IMP + H2O = 5-formamido-1-(5-phospho-D-ribosyl)imidazole-4-carboxamide [RHEA:18445]
  (6R)-10-formyltetrahydrofolate + 5-amino-1-(5-phospho-beta-D-ribosyl)imidazole-4-carboxamide = 5-formamido-1-(5-phospho-D-ribosyl)imidazole-4-carboxamide + (6S)-5,6,7,8-tetrahydrofolate [RHEA:22192]

Sub-pathway: N(1)-(5-phospho-D-ribosyl)glycinamide from 5-phospho-alpha-D-ribose 1-diphosphate
Step 1 of 2: amidophosphoribosyltransferase (EC 2.4.2.14). Genes: LOC105169743 (A0A6I9TXG7)
  5-phospho-beta-D-ribosylamine + L-glutamate + diphosphate = 5-phospho-alpha-D-ribose 1-diphosphate + L-glutamine + H2O [RHEA:14905]
Step 2 of 2: phosphoribosylamine--glycine ligase (EC 6.3.4.13). Genes: LOC105172523 (A0A6I9U0P1)
  5-phospho-beta-D-ribosylamine + glycine + ATP = N(1)-(5-phospho-beta-D-ribosyl)glycinamide + ADP + phosphate + H(+) [RHEA:17453]

Sub-pathway: N(2)-formyl-N(1)-(5-phospho-D-ribosyl)glycinamide from N(1)-(5-phospho-D-ribosyl)glycinamide (10-formyl THF route)
Step 1 of 1: phosphoribosylglycinamide formyltransferase 1 (EC 2.1.2.2). Genes: LOC105168019 (A0A6I9TKC9), LOC105175282 (A0A6I9U5K0)
  N(1)-(5-phospho-beta-D-ribosyl)glycinamide + (6R)-10-formyltetrahydrofolate = N(2)-formyl-N(1)-(5-phospho-beta-D-ribosyl)glycinamide + (6S)-5,6,7,8-tetrahydrofolate + H(+) [RHEA:15053]

Sub-pathway: 5-amino-1-(5-phospho-D-ribosyl)imidazole from N(2)-formyl-N(1)-(5-phospho-D-ribosyl)glycinamide
Step 1 of 2: phosphoribosylformylglycinamidine synthase (EC 6.3.5.3). Genes: LOC105167148 (A0A6I9TUT0)
  N(2)-formyl-N(1)-(5-phospho-beta-D-ribosyl)glycinamide + L-glutamine + ATP + H2O = 2-formamido-N(1)-(5-O-phospho-beta-D-ribosyl)acetamidine + L-glutamate + ADP + phosphate + H(+) [RHEA:17129]
Step 2 of 2: phosphoribosylformylglycinamidine cyclo-ligase (EC 6.3.3.1). Genes: LOC105175774 (A0A6I9UPT7)
  2-formamido-N(1)-(5-O-phospho-beta-D-ribosyl)acetamidine + ATP = 5-amino-1-(5-phospho-beta-D-ribosyl)imidazole + ADP + phosphate + H(+) [RHEA:23032]

Sub-pathway: 5-amino-1-(5-phospho-D-ribosyl)imidazole-4-carboxylate from 5-amino-1-(5-phospho-D-ribosyl)imidazole (carboxylase route)
Step 1 of 1: phosphoribosylaminoimidazole carboxylase (EC 4.1.1.21). Genes: LOC105162621 (A0A6I9T9N0), LOC105179969 (A0A6I9UJ67)
  5-amino-1-(5-phospho-D-ribosyl)imidazole-4-carboxylate + H(+) = 5-amino-1-(5-phospho-beta-D-ribosyl)imidazole + CO2 [RHEA:10792]

Sub-pathway: 5-amino-1-(5-phospho-D-ribosyl)imidazole-4-carboxamide from 5-amino-1-(5-phospho-D-ribosyl)imidazole-4-carboxylate
Step 1 of 2: phosphoribosylaminoimidazolesuccinocarboxamide synthase (EC 6.3.2.6). Genes: LOC105175898 (A0A6I9UFR5)
  5-amino-1-(5-phospho-D-ribosyl)imidazole-4-carboxylate + L-aspartate + ATP = (2S)-2-[5-amino-1-(5-phospho-beta-D-ribosyl)imidazole-4-carboxamido]succinate + ADP + phosphate + 2 H(+) [RHEA:22628]
Step 2 of 2: adenylosuccinate lyase (EC 4.3.2.2). Genes: LOC105157395 (A0A6I9SPM0)
  N(6)-(1,2-dicarboxyethyl)-AMP = fumarate + AMP [RHEA:16853]
  (2S)-2-[5-amino-1-(5-phospho-beta-D-ribosyl)imidazole-4-carboxamido]succinate = 5-amino-1-(5-phospho-beta-D-ribosyl)imidazole-4-carboxamide + fumarate [RHEA:23920]

Not placed at a step:
Other members. Genes: LOC105162621 (A0A6I9TE85), LOC105179969 (A0A6I9USE6)
